Tetrahydrofolate interconversion in Monilinia fructicola

Class: One-carbon metabolism. Proteins placed by automatic annotation (unreviewed entries).

Member: glycine hydroxymethyltransferase (EC 2.1.2.1). Genes: EYC84_009065 (A0A5M9JFL7), EYC84_005946 (A0A5M9K0Q9)
  (6R)-5,10-methylene-5,6,7,8-tetrahydrofolate + glycine + H2O = (6S)-5,6,7,8-tetrahydrofolate + L-serine [RHEA:15481]
Member: formate--tetrahydrofolate ligase (EC 6.3.4.3). Genes: EYC84_005846 (A0A5M9K6E0)
  (6S)-5,6,7,8-tetrahydrofolate + formate + ATP = (6R)-10-formyltetrahydrofolate + ADP + phosphate [RHEA:20221]
Other members. Genes: EYC84_005503 (A0A5M9JXK1), EYC84_001898 (A0A5M9JZ19)
